Organism: Mycobacterium [tuberculosis] TKK-01-0051. Proteins placed by automatic annotation (unreviewed entries).

Sub-pathway: (S)-tetrahydrodipicolinate from L-aspartate
Step 1 of 4: aspartate kinase (EC 2.7.2.4). Genes: K875_05520 (A0A051TJE0)
  L-aspartate + ATP = 4-phospho-L-aspartate + ADP [RHEA:23776]
Step 2 of 4: aspartate-semialdehyde dehydrogenase (EC 1.2.1.11). Genes: asd (K875_05519, A0A051TJS6)
  L-aspartate 4-semialdehyde + phosphate + NADP(+) = 4-phospho-L-aspartate + NADPH + H(+) [RHEA:24284]
Step 3 of 4: 4-hydroxy-tetrahydrodipicolinate synthase (EC 4.3.3.7). Genes: dapA (K875_02109, A0A051U692)
  L-aspartate 4-semialdehyde + pyruvate = (2S,4S)-4-hydroxy-2,3,4,5-tetrahydrodipicolinate + H2O + H(+) [RHEA:34171]
Step 4 of 4: 4-hydroxy-tetrahydrodipicolinate reductase (EC 1.17.1.8). Genes: dapB (K875_02081, A0A051U7W3)
  (S)-2,3,4,5-tetrahydrodipicolinate + NADP(+) + H2O = (2S,4S)-4-hydroxy-2,3,4,5-tetrahydrodipicolinate + NADPH + H(+) [RHEA:35331]
  (S)-2,3,4,5-tetrahydrodipicolinate + NAD(+) + H2O = (2S,4S)-4-hydroxy-2,3,4,5-tetrahydrodipicolinate + NADH + H(+) [RHEA:35323]

Sub-pathway: LL-2,6-diaminopimelate from (S)-tetrahydrodipicolinate (succinylase route)
Step 1 of 3: 2,3,4,5-tetrahydropyridine-2,6-dicarboxylate N-succinyltransferase (EC 2.3.1.117). Genes: dapD (K875_04586, A0A051TRS4)
  (S)-2,3,4,5-tetrahydrodipicolinate + succinyl-CoA + H2O = (S)-2-succinylamino-6-oxoheptanedioate + CoA [RHEA:17325]

Sub-pathway: DL-2,6-diaminopimelate from LL-2,6-diaminopimelate
Step 1 of 1: diaminopimelate epimerase (EC 5.1.1.7). Genes: dapF (K875_02135, A0A051U6Q6)
  (2S,6S)-2,6-diaminopimelate = meso-2,6-diaminopimelate [RHEA:15393]

Sub-pathway: L-lysine from DL-2,6-diaminopimelate
Step 1 of 1: diaminopimelate decarboxylase (EC 4.1.1.20). Genes: lysA (K875_04776, A0A051TQL8), lysA (K875_04484, A0A051TY00)
  meso-2,6-diaminopimelate + H(+) = L-lysine + CO2 [RHEA:15101]

Pathway: L-lysine biosynthesis via DAP pathway (amino-acid biosynthesis) in Mycobacterium [tuberculosis] TKK-01-0051.
